CTP biosynthesis via salvage pathway in Candidatus Kurthia intestinigallinarum

Class: Pyrimidine metabolism. Proteins placed by automatic annotation (unreviewed entries).

Sub-pathway: CTP from cytidine
Step 1 of 3: uridine/cytidine kinase (EC 2.7.1.48). Genes: udk (QI30_13350, A0A433RS29)
  cytidine + ATP = CMP + ADP + H(+) [RHEA:24674]
  uridine + ATP = UMP + ADP + H(+) [RHEA:16825]
